EMBL GEMs Pseudoalteromonas translucida KMM 520: Cell Envelope Biosynthesis
Organism: Pseudoalteromonas translucida KMM 520
102 reactions and 41 genes.
The model file names no subsystems; reactions are grouped by the subsystem or pathway that their identifiers have in BiGG, VMH, KEGG or MetaCyc, so a group may be only a fragment of its pathway.

1. 3-oxoacyl-[acyl-carrier-protein] reductase (n-C4:0) (3OAR40), EC 1.1.1.100
   Acetoacetyl-ACP + H+ + NADPH ⇌ (3R)-3-Hydroxyacyl-[acyl-carrier protein] + NADP+  (cytosol)
   Genes: WP_058372842.1 or WP_058373355.1 or WP_058373619.1 or WP_058373835.1 or WP_058374520.1

2. 3-hydroxyacyl-[acyl-carrier-protein] dehydratase (n-C4:0) (3HAD40), EC 4.2.1.58
   (3R)-3-Hydroxyacyl-[acyl-carrier protein] → But-2-enoyl-[acyl-carrier protein] + H2O  (cytosol)
   Genes: WP_058373384.1 or WP_058374589.1

3. Enoyl-[acyl-carrier-protein] reductase (NADH) (n-C4:0) (EAR40x), EC 2.3.1.-
   But-2-enoyl-[acyl-carrier protein] + H+ + NADH → Butyryl-ACP (n-C4:0ACP) + NAD+  (cytosol)
   Genes: WP_058372861.1

4. 3-oxoacyl-[acyl-carrier-protein] synthase (n-C6:0) (3OAS60), EC 2.3.1.86
   Butyryl-ACP (n-C4:0ACP) + H+ + Malonyl-[acyl-carrier protein] → 3-Oxohexanoyl-[acyl-carrier protein] + Acyl carrier protein + CO2  (cytosol)
   Genes: WP_011328738.1 or WP_058373618.1 or WP_058375012.1 or WP_058375015.1 or WP_058375160.1

5. 3-oxoacyl-[acyl-carrier-protein] reductase (n-C6:0) (3OAR60), EC 2.3.1.86
   3-Oxohexanoyl-[acyl-carrier protein] + H+ + NADPH ⇌ (R)-3-Hydroxyhexanoyl-[acyl-carrier protein] + NADP+  (cytosol)
   Genes: WP_058372842.1 or WP_058373355.1 or WP_058373619.1 or WP_058373835.1 or WP_058374520.1

6. 3-hydroxyacyl-[acyl-carrier-protein] dehydratase (n-C6:0) (3HAD60), EC 4.2.1.59
   (R)-3-Hydroxyhexanoyl-[acyl-carrier protein] → H2O + Trans-Hex-2-enoyl-[acyl-carrier protein]  (cytosol)
   Genes: WP_058373384.1 or WP_058374589.1

7. Enoyl-[acyl-carrier-protein] reductase (NADH) (n-C6:0) (EAR60x), EC 2.3.1.-
   H+ + NADH + Trans-Hex-2-enoyl-[acyl-carrier protein] → Hexanoyl-ACP (n-C6:0ACP) + NAD+  (cytosol)
   Genes: WP_058372861.1

8. 3-oxoacyl-[acyl-carrier-protein] synthase (n-C8:0) (3OAS80), EC 2.3.1.86
   H+ + Hexanoyl-ACP (n-C6:0ACP) + Malonyl-[acyl-carrier protein] → 3-Oxooctanoyl-[acyl-carrier protein] + Acyl carrier protein + CO2  (cytosol)
   Genes: WP_011328738.1 or WP_058373618.1 or WP_058375012.1 or WP_058375015.1 or WP_058375160.1

9. 3-oxoacyl-[acyl-carrier-protein] reductase (n-C8:0) (3OAR80), EC 2.3.1.86
   3-Oxooctanoyl-[acyl-carrier protein] + H+ + NADPH ⇌ (R)-3-Hydroxyoctanoyl-[acyl-carrier protein] + NADP+  (cytosol)
   Genes: WP_058372842.1 or WP_058373355.1 or WP_058373619.1 or WP_058373835.1 or WP_058374520.1

10. 3-hydroxyacyl-[acyl-carrier-protein] dehydratase (n-C8:0) (3HAD80), EC 4.2.1.59
   (R)-3-Hydroxyoctanoyl-[acyl-carrier protein] → H2O + Trans-Oct-2-enoyl-[acyl-carrier protein]  (cytosol)
   Genes: WP_058373384.1 or WP_058374589.1

11. Enoyl-[acyl-carrier-protein] reductase (NADH) (n-C8:0) (EAR80x), EC 2.3.1.-
   H+ + NADH + Trans-Oct-2-enoyl-[acyl-carrier protein] → NAD+ + Octanoyl-ACP (n-C8:0ACP)  (cytosol)
   Genes: WP_058372861.1

12. 3-oxoacyl-[acyl-carrier-protein] synthase (n-C10:0) (3OAS100), EC 2.3.1.86
   H+ + Malonyl-[acyl-carrier protein] + Octanoyl-ACP (n-C8:0ACP) → 3-Oxodecanoyl-[acyl-carrier protein] + Acyl carrier protein + CO2  (cytosol)
   Genes: WP_011328738.1 or WP_058373618.1 or WP_058375012.1 or WP_058375015.1 or WP_058375160.1

13. 3-oxoacyl-[acyl-carrier-protein] reductase (n-C10:0) (3OAR100), EC 2.3.1.86
   3-Oxodecanoyl-[acyl-carrier protein] + H+ + NADPH ⇌ (R)-3-Hydroxydecanoyl-[acyl-carrier protein] + NADP+  (cytosol)
   Genes: WP_058372842.1 or WP_058373355.1 or WP_058373619.1 or WP_058373835.1 or WP_058374520.1

14. 3-hydroxyacyl-[acyl-carrier-protein] dehydratase (n-C10:0) (3HAD100), EC 4.2.1.59
   (R)-3-Hydroxydecanoyl-[acyl-carrier protein] → H2O + Trans-Dec-2-enoyl-[acyl-carrier protein]  (cytosol)
   Genes: WP_058373384.1 or WP_058374589.1

15. Enoyl-[acyl-carrier-protein] reductase (NADH) (n-C10:0) (EAR100x), EC 2.3.1.-
   H+ + NADH + Trans-Dec-2-enoyl-[acyl-carrier protein] → Decanoyl-ACP (n-C10:0ACP) + NAD+  (cytosol)
   Genes: WP_058372861.1

16. 3-oxoacyl-[acyl-carrier-protein] synthase (n-C12:0) (3OAS120), EC 2.3.1.86
   Decanoyl-ACP (n-C10:0ACP) + H+ + Malonyl-[acyl-carrier protein] → 3-Oxododecanoyl-[acyl-carrier protein] + Acyl carrier protein + CO2  (cytosol)
   Genes: WP_011328738.1 or WP_058373618.1 or WP_058375012.1 or WP_058375015.1 or WP_058375160.1

17. 3-oxoacyl-[acyl-carrier-protein] reductase (n-C12:0) (3OAR120), EC 2.3.1.86
   3-Oxododecanoyl-[acyl-carrier protein] + H+ + NADPH ⇌ (R)-3-Hydroxydodecanoyl-[acyl-carrier protein] + NADP+  (cytosol)
   Genes: WP_058372842.1 or WP_058373355.1 or WP_058373619.1 or WP_058373835.1 or WP_058374520.1

18. 3-hydroxyacyl-[acyl-carrier-protein] dehydratase (n-C12:0) (3HAD120), EC 4.2.1.59
   (R)-3-Hydroxydodecanoyl-[acyl-carrier protein] → H2O + Trans-Dodec-2-enoyl-[acyl-carrier protein]  (cytosol)
   Genes: WP_058373384.1 or WP_058374589.1

19. Enoyl-[acyl-carrier-protein] reductase (NADH) (n-C12:0) (EAR120x), EC 2.3.1.-
   H+ + NADH + Trans-Dodec-2-enoyl-[acyl-carrier protein] → Dodecanoyl-ACP (n-C12:0ACP) + NAD+  (cytosol)
   Genes: WP_058372861.1

20. 3-oxoacyl-[acyl-carrier-protein] synthase (n-C14:0) (3OAS140), EC 2.3.1.86
   Dodecanoyl-ACP (n-C12:0ACP) + H+ + Malonyl-[acyl-carrier protein] → 3-Oxotetradecanoyl-[acyl-carrier protein] + Acyl carrier protein + CO2  (cytosol)
   Genes: WP_011328738.1 or WP_058373618.1 or WP_058375012.1 or WP_058375015.1 or WP_058375160.1

21. 3-oxoacyl-[acyl-carrier-protein] reductase (n-C14:0) (3OAR140), EC 2.3.1.86
   3-Oxotetradecanoyl-[acyl-carrier protein] + H+ + NADPH ⇌ (R)-3-Hydroxytetradecanoyl-[acyl-carrier protein] + NADP+  (cytosol)
   Genes: WP_058372842.1 or WP_058373355.1 or WP_058373619.1 or WP_058373835.1 or WP_058374520.1

22. 3-hydroxyacyl-[acyl-carrier-protein] dehydratase (n-C14:0) (3HAD140), EC 4.2.1.59
   (R)-3-Hydroxytetradecanoyl-[acyl-carrier protein] → H2O + Trans-Tetradec-2-enoyl-[acyl-carrier protein]  (cytosol)
   Genes: WP_058373384.1 or WP_058374589.1

23. Enoyl-[acyl-carrier-protein] reductase (NADH) (n-C14:0) (EAR140x), EC 2.3.1.-
   H+ + NADH + Trans-Tetradec-2-enoyl-[acyl-carrier protein] → Myristoyl-ACP (n-C14:0ACP) + NAD+  (cytosol)
   Genes: WP_058372861.1

24. 3-oxoacyl-[acyl-carrier-protein] synthase (n-C16:0) (3OAS160), EC 2.3.1.86
   H+ + Malonyl-[acyl-carrier protein] + Myristoyl-ACP (n-C14:0ACP) → 3-Oxohexadecanoyl-[acyl-carrier protein] + Acyl carrier protein + CO2  (cytosol)
   Genes: WP_011328738.1 or WP_058373618.1 or WP_058375012.1 or WP_058375015.1 or WP_058375160.1

25. 3-oxoacyl-[acyl-carrier-protein] reductase (n-C16:0) (3OAR160), EC 2.3.1.86
   3-Oxohexadecanoyl-[acyl-carrier protein] + H+ + NADPH ⇌ R-3-hydroxypalmitoyl-[acyl-carrier protein] + NADP+  (cytosol)
   Genes: WP_058372842.1 or WP_058373355.1 or WP_058373619.1 or WP_058373835.1 or WP_058374520.1

26. 3-hydroxyacyl-[acyl-carrier-protein] dehydratase (n-C16:0) (3HAD160), EC 4.2.1.59
   R-3-hydroxypalmitoyl-[acyl-carrier protein] → H2O + Trans-Hexadec-2-enoyl-[acyl-carrier protein]  (cytosol)
   Genes: WP_058373384.1 or WP_058374589.1

27. Enoyl-[acyl-carrier-protein] reductase (NADH) (n-C16:0) (EAR160x), EC 1.3.1.9
   H+ + NADH + Trans-Hexadec-2-enoyl-[acyl-carrier protein] → NAD+ + Palmitoyl-ACP (n-C16:0ACP)  (cytosol)
   Genes: WP_058372861.1

28. 3-oxoacyl-[acyl-carrier-protein] synthase (n-C18:0) (3OAS180), EC 2.3.1.41
   H+ + Malonyl-[acyl-carrier protein] + Palmitoyl-ACP (n-C16:0ACP) → 3-Oxooctadecanoyl-[acyl-carrier protein] + Acyl carrier protein + CO2  (cytosol)
   Genes: WP_011328738.1 or WP_058373618.1 or WP_058375012.1 or WP_058375015.1 or WP_058375160.1

29. 3-oxoacyl-[acyl-carrier-protein] reductase (n-C18:0) (3OAR180), EC 1.1.1.100
   3-Oxooctadecanoyl-[acyl-carrier protein] + H+ + NADPH ⇌ (R)-3-Hydroxyoctadecanoyl-[acyl-carrier protein] + NADP+  (cytosol)
   Genes: WP_058372842.1 or WP_058373355.1 or WP_058373619.1 or WP_058373835.1 or WP_058374520.1

30. 3-hydroxyacyl-[acyl-carrier-protein] dehydratase (n-C18:0) (3HAD180), EC 4.2.1.61
   (R)-3-Hydroxyoctadecanoyl-[acyl-carrier protein] → H2O + Trans-octadec-2-enoyl-[acyl-carrier protein]  (cytosol)
   Genes: WP_058373384.1 or WP_058374589.1

31. Enoyl-[acyl-carrier-protein] reductase (NADH) (n-C18:0) (EAR180x), EC 1.3.1.9
   H+ + NADH + Trans-octadec-2-enoyl-[acyl-carrier protein] → NAD+ + Octadecanoyl-ACP (n-C18:0ACP)  (cytosol)
   Genes: WP_058372861.1

32. Acyl-[acyl-carrier-protein] synthetase  (n-C14:1) (AACPS2), EC 6.2.1.20
   Acyl carrier protein + ATP + Tetradecenoate (n-C14:1) → AMP + Diphosphate + Cis-tetradec-7-enoyl-[acyl-carrier protein] (n-C14:1)  (cytosol)

33. 3-oxoacyl-[acyl-carrier-protein] synthase (n-C16:1) (3OAS161), EC 2.3.1.41
   H+ + Malonyl-[acyl-carrier protein] + Cis-tetradec-7-enoyl-[acyl-carrier protein] (n-C14:1) → 3-oxo-cis-palm-9-eoyl-[acyl-carrier protein] + Acyl carrier protein + CO2  (cytosol)
   Genes: WP_011328738.1 or WP_058375012.1 or WP_058375015.1 or WP_058375160.1

34. 3-oxoacyl-[acyl-carrier-protein] reductase (n-C16:1) (3OAR161), EC 1.1.1.100
   3-oxo-cis-palm-9-eoyl-[acyl-carrier protein] + H+ + NADPH → (R)-3-hydroxy-cis-palm-9-eoyl-[acyl-carrier protein] + NADP+  (cytosol)
   Genes: WP_058372842.1 or WP_058373355.1 or WP_058373619.1 or WP_058373835.1 or WP_058374520.1

35. 3-hydroxyacyl-[acyl-carrier-protein] dehydratase (n-C16:1) (3HAD161), EC 4.2.1.61
   (R)-3-hydroxy-cis-palm-9-eoyl-[acyl-carrier protein] → H2O + Trans-3-cis-9-palmitoleoyl-[acyl-carrier protein]  (cytosol)
   Genes: WP_058373384.1 or WP_058374589.1

36. Enoyl-[acyl-carrier-protein] reductase (NADH) (n-C16:1) (EAR161x), EC 1.3.1.9
   H+ + NADH + Trans-3-cis-9-palmitoleoyl-[acyl-carrier protein] → Cis-hexadec-9-enoyl-[acyl-carrier protein] (n-C16:1) + NAD+  (cytosol)
   Genes: WP_058372861.1

37. 3-oxoacyl-[acyl-carrier-protein] synthase (n-C18:1) (3OAS181), EC 2.3.1.179
   H+ + Cis-hexadec-9-enoyl-[acyl-carrier protein] (n-C16:1) + Malonyl-[acyl-carrier protein] → 3-oxo-cis-vacc-11-enoyl-[acyl-carrier protein] + Acyl carrier protein + CO2  (cytosol)
   Genes: WP_011328738.1 or WP_058373618.1 or WP_058375012.1 or WP_058375015.1 or WP_058375160.1

38. 3-oxoacyl-[acyl-carrier-protein] reductase (n-C18:1) (3OAR181), EC 1.1.1.100
   3-oxo-cis-vacc-11-enoyl-[acyl-carrier protein] + H+ + NADPH → (R)-3-hydroxy-cis-vacc-11-enoyl-[acyl-carrier protein] + NADP+  (cytosol)
   Genes: WP_058372842.1 or WP_058373355.1 or WP_058373619.1 or WP_058373835.1 or WP_058374520.1

39. 3-hydroxyacyl-[acyl-carrier-protein] dehydratase (n-C18:1) (3HAD181), EC 4.2.1.61
   (R)-3-hydroxy-cis-vacc-11-enoyl-[acyl-carrier protein] → H2O + Trans-3-cis-11-vacceoyl-[acyl-carrier protein]  (cytosol)
   Genes: WP_058373384.1 or WP_058374589.1

40. Enoyl-[acyl-carrier-protein] reductase (NADH) (n-C18:1) (EAR181x), EC 1.3.1.9
   H+ + NADH + Trans-3-cis-11-vacceoyl-[acyl-carrier protein] → NAD+ + Cis-octadec-11-enoyl-[acyl-carrier protein] (n-C18:1)  (cytosol)
   Genes: WP_058372861.1

41. Acyl-[acyl-carrier-protein] synthetase  (n-C12:0) (AACPS7), EC 6.2.1.
   Acyl carrier protein + ATP + Dodecanoate (n-C12:0) → AMP + Dodecanoyl-ACP (n-C12:0ACP) + Diphosphate  (cytosol)

42. Fatty-acyl-ACP hydrolase (FA120ACPHi), EC 3.1.2.21
   Dodecanoyl-ACP (n-C12:0ACP) + H2O → Acyl carrier protein + Dodecanoate (n-C12:0) + H+  (cytosol)
   Genes: WP_058374084.1

43. Acyl-[acyl-carrier-protein] synthetase  (n-C10:0) (AACPS8), EC 6.2.1.20
   Acyl carrier protein + ATP + Decanoate (n-C10:0) → AMP + Decanoyl-ACP (n-C10:0ACP) + Diphosphate  (cytosol)

44. Fatty-acyl-ACP hydrolase (FA100ACPHi), EC 3.1.2.21
   Decanoyl-ACP (n-C10:0ACP) + H2O → Acyl carrier protein + Decanoate (n-C10:0) + H+  (cytosol)
   Genes: WP_058374084.1

45. Fatty-acyl-ACP hydrolase (FA161ACPHi), EC 3.1.2.14
   H2O + Cis-hexadec-9-enoyl-[acyl-carrier protein] (n-C16:1) → Acyl carrier protein + H+ + Hexadecenoate (n-C16:1)  (cytosol)
   Genes: WP_058374084.1

46. Fatty-acyl-ACP hydrolase (FA141ACPHi), EC 3.1.2.14
   H2O + Cis-tetradec-7-enoyl-[acyl-carrier protein] (n-C14:1) → Acyl carrier protein + H+ + Tetradecenoate (n-C14:1)  (cytosol)
   Genes: WP_058374084.1

47. Fatty-acyl-ACP hydrolase (FA160ACPHi), EC 3.1.2.14
   H2O + Palmitoyl-ACP (n-C16:0ACP) → Acyl carrier protein + H+ + Hexadecanoate (n-C16:0)  (cytosol)
   Genes: WP_058374084.1

48. Fatty-acyl-ACP hydrolase (FA140ACPHi), EC 3.1.2.14
   H2O + Myristoyl-ACP (n-C14:0ACP) → Acyl carrier protein + H+ + Tetradecanoate (n-C14:0)  (cytosol)
   Genes: WP_058374084.1

49. Trans-2-decenoyl-ACP isomerase (T2DECAI)
   Trans-Dec-2-enoyl-[acyl-carrier protein] ⇌ Cis-dec-3-enoyl-[acyl-carrier protein] (n-C10:1)  (cytosol)
   Genes: WP_058373384.1

50. 3-oxoacyl-[acyl-carrier-protein] synthase (n-C12:1) (3OAS121), EC 2.3.1.41
   Cis-dec-3-enoyl-[acyl-carrier protein] (n-C10:1) + H+ + Malonyl-[acyl-carrier protein] → 3-oxo-cis-dodec-5-enoyl-[acyl-carrier protein] + Acyl carrier protein + CO2  (cytosol)
   Genes: WP_011328738.1 or WP_058375012.1 or WP_058375015.1 or WP_058375160.1

51. 3-oxoacyl-[acyl-carrier-protein] reductase (n-C12:1) (3OAR121), EC 1.1.1.100
   3-oxo-cis-dodec-5-enoyl-[acyl-carrier protein] + H+ + NADPH → (R)-3-hydroxy-cis-dodec-5-enoyl-[acyl-carrier protein] + NADP+  (cytosol)
   Genes: WP_058372842.1 or WP_058373355.1 or WP_058373619.1 or WP_058373835.1 or WP_058374520.1

52. 3-hydroxyacyl-[acyl-carrier-protein] dehydratase (n-C12:1) (3HAD121), EC 4.2.1.61
   (R)-3-hydroxy-cis-dodec-5-enoyl-[acyl-carrier protein] → H2O + Trans-3-cis-5-dodecenoyl-[acyl-carrier protein]  (cytosol)
   Genes: WP_058373384.1 or WP_058374589.1

53. Enoyl-[acyl-carrier-protein] reductase (NADH) (n-C12:1) (EAR121x), EC 1.3.1.9
   H+ + NADH + Trans-3-cis-5-dodecenoyl-[acyl-carrier protein] → Cis-dodec-5-enoyl-[acyl-carrier protein] (n-C12:1) + NAD+  (cytosol)
   Genes: WP_058372861.1

54. 3-oxoacyl-[acyl-carrier-protein] synthase (n-C14:1) (3OAS141), EC 2.3.1.41
   Cis-dodec-5-enoyl-[acyl-carrier protein] (n-C12:1) + H+ + Malonyl-[acyl-carrier protein] → 3-oxo-cis-myristol-7-eoyl-[acyl-carrier protein] + Acyl carrier protein + CO2  (cytosol)
   Genes: WP_011328738.1 or WP_058375012.1 or WP_058375015.1 or WP_058375160.1

55. 3-oxoacyl-[acyl-carrier-protein] reductase (n-C14:1) (3OAR141), EC 1.1.1.100
   3-oxo-cis-myristol-7-eoyl-[acyl-carrier protein] + H+ + NADPH → (R)-3-hydroxy-cis-myristol-7-eoyl-[acyl-carrier protein] + NADP+  (cytosol)
   Genes: WP_058372842.1 or WP_058373355.1 or WP_058373619.1 or WP_058373835.1 or WP_058374520.1

56. 3-hydroxyacyl-[acyl-carrier-protein] dehydratase (n-C14:1) (3HAD141), EC 4.2.1.61
   (R)-3-hydroxy-cis-myristol-7-eoyl-[acyl-carrier protein] → H2O + Trans-3-cis-7-myristoleoyl-[acyl-carrier protein]  (cytosol)
   Genes: WP_058373384.1 or WP_058374589.1

57. Enoyl-[acyl-carrier-protein] reductase (NADH) (n-C14:1) (EAR141x), EC 1.3.1.9
   H+ + NADH + Trans-3-cis-7-myristoleoyl-[acyl-carrier protein] → NAD+ + Cis-tetradec-7-enoyl-[acyl-carrier protein] (n-C14:1)  (cytosol)
   Genes: WP_058372861.1

58. Fatty-acyl-ACP hydrolase (FA80ACPHi), EC 3.1.2.21
   H2O + Octanoyl-ACP (n-C8:0ACP) → Acyl carrier protein + H+ + Octanoate (n-C8:0)  (cytosol)
   Genes: WP_058374084.1

59. D-alanine-D-alanine ligase (reversible) (ALAALAr), EC 6.3.2.4
   2 D-Alanine + ATP ⇌ ADP + D-Alanyl-D-alanine + H+ + Phosphate  (cytosol)
   Genes: WP_058374116.1

60. UDP-N-acetylmuramoyl-L-alanyl-D-glutamyl-meso-2,6-diaminopimeloyl-D-alanyl-D-alanine synthetase (UGMDDS), EC 6.3.2.10
   D-Alanyl-D-alanine + ATP + UDP-N-acetylmuramoyl-L-alanyl-D-gamma-glutamyl-meso-2,6-diaminopimelate → ADP + H+ + Phosphate + UDP-N-acetylmuramoyl-L-alanyl-D-glutamyl-meso-2,6-diaminopimeloyl-D-alanyl-D-alanine  (cytosol)
   Genes: WP_058374121.1

61. Phospho-N-acetylmuramoyl-pentapeptide-transferase (meso-2,6-diaminopimelate) (PAPPT3), EC 2.7.8.13
   Undecaprenyl phosphate + UDP-N-acetylmuramoyl-L-alanyl-D-glutamyl-meso-2,6-diaminopimeloyl-D-alanyl-D-alanine → Undecaprenyl-diphospho-N-acetylmuramoyl-L-alanyl-D-glutamyl-meso-2,6-diaminopimeloyl-D-alanyl-D-alanine + UMP  (cytosol)
   Genes: WP_058374120.1

62. UDP-N-acetylglucosamine-N-acetylmuramyl-(pentapeptide)pyrophosphoryl-undecaprenol N-acetylglucosamine transferase (UAGPT3), EC 2.4.1.227
   UDP-N-acetyl-D-glucosamine + Undecaprenyl-diphospho-N-acetylmuramoyl-L-alanyl-D-glutamyl-meso-2,6-diaminopimeloyl-D-alanyl-D-alanine → H+ + Undecaprenyl-diphospho-N-acetylmuramoyl-(N-acetylglucosamine)-L-ala-D-glu-meso-2,6-diaminopimeloyl-D-ala-D-ala + UDP  (cytosol)
   Genes: WP_058374118.1

63. Fatty-acid-CoA ligase (decanoate transport via vectoral Co-A coupling) (FACOAL100t2pp)
   ATP [cytosol] + CoA [cytosol] + Decanoate (n-C10:0) [periplasm] + H+ [periplasm] → AMP [cytosol] + Decanoyl-CoA (n-C10:0CoA) [cytosol] + H+ [cytosol] + Diphosphate [cytosol]
   Genes: WP_058373306.1 or WP_058375088.1

64. Fatty-acid-CoA thioesterase (decanoate) (FACOAE100), EC 3.1.2.2
   Decanoyl-CoA (n-C10:0CoA) + H2O → CoA + Decanoate (n-C10:0) + H+  (cytosol)
   Genes: WP_011326863.1

65. Fatty-acid-CoA ligase (dodecanoate transport via vectoral Co-A coupling) (FACOAL120t2pp)
   ATP [cytosol] + CoA [cytosol] + Dodecanoate (n-C12:0) [periplasm] + H+ [periplasm] → AMP [cytosol] + Dodecanoyl-CoA (n-C12:0CoA) [cytosol] + H+ [cytosol] + Diphosphate [cytosol]
   Genes: WP_058373306.1 or WP_058375088.1

66. Fatty-acid-CoA thioesterase (dodecanoate) (FACOAE120), EC 3.1.2.2
   Dodecanoyl-CoA (n-C12:0CoA) + H2O → CoA + Dodecanoate (n-C12:0) + H+  (cytosol)
   Genes: WP_011326863.1

67. Fatty-acid-CoA ligase (tetradecanoate transport via vectoral Co-A coupling) (FACOAL140t2pp)
   ATP [cytosol] + CoA [cytosol] + H+ [periplasm] + Tetradecanoate (n-C14:0) [periplasm] → AMP [cytosol] + H+ [cytosol] + Diphosphate [cytosol] + Tetradecanoyl-CoA (n-C14:0CoA) [cytosol]
   Genes: WP_058373306.1 or WP_058375088.1

68. Fatty-acid-CoA thioesterase (tetradecanoate) (FACOAE140), EC 3.1.2.2
   H2O + Tetradecanoyl-CoA (n-C14:0CoA) → CoA + H+ + Tetradecanoate (n-C14:0)  (cytosol)
   Genes: WP_011326863.1 or WP_058373465.1

69. Fatty-acid-CoA ligase (tetradecenoate transport via vectoral Co-A coupling) (FACOAL141t2pp)
   ATP [cytosol] + CoA [cytosol] + H+ [periplasm] + Tetradecenoate (n-C14:1) [periplasm] → AMP [cytosol] + H+ [cytosol] + Diphosphate [cytosol] + Tetradecenoyl-CoA (n-C14:1CoA) [cytosol]
   Genes: WP_058373306.1 or WP_058375088.1

70. Fatty-acid-CoA thioesterase (tetradecenoate) (FACOAE141)
   H2O + Tetradecenoyl-CoA (n-C14:1CoA) → CoA + H+ + Tetradecenoate (n-C14:1)  (cytosol)
   Genes: WP_011326863.1

71. Fatty-acid-CoA ligase (hexadecanoate transport via vectoral Co-A coupling) (FACOAL160t2pp)
   ATP [cytosol] + CoA [cytosol] + H+ [periplasm] + Hexadecanoate (n-C16:0) [periplasm] → AMP [cytosol] + H+ [cytosol] + Palmitoyl-CoA (n-C16:0CoA) [cytosol] + Diphosphate [cytosol]
   Genes: WP_058373306.1 or WP_058375088.1

72. Fatty-acid-CoA thioesterase (hexadecanoate) (FACOAE160), EC 3.1.2.22
   H2O + Palmitoyl-CoA (n-C16:0CoA) → CoA + H+ + Hexadecanoate (n-C16:0)  (cytosol)
   Genes: WP_011326863.1 or WP_058373465.1

73. Fatty-acid-CoA ligase (hexadecenoate transport via vectoral Co-A coupling) (FACOAL161t2pp)
   ATP [cytosol] + CoA [cytosol] + H+ [periplasm] + Hexadecenoate (n-C16:1) [periplasm] → AMP [cytosol] + H+ [cytosol] + Hexadecenoyl-CoA (n-C16:1CoA) [cytosol] + Diphosphate [cytosol]
   Genes: WP_058373306.1 or WP_058375088.1

74. Fatty-acid-CoA thioesterase (hexadecenoate) (FACOAE161)
   H2O + Hexadecenoyl-CoA (n-C16:1CoA) → CoA + H+ + Hexadecenoate (n-C16:1)  (cytosol)
   Genes: WP_011326863.1 or WP_058373465.1

75. Fatty-acid-CoA ligase (octadecanoate transport via vectoral Co-A coupling) (FACOAL180t2pp)
   ATP [cytosol] + CoA [cytosol] + H+ [periplasm] + Octadecanoate (n-C18:0) [periplasm] → AMP [cytosol] + H+ [cytosol] + Diphosphate [cytosol] + Stearoyl-CoA (n-C18:0CoA) [cytosol]
   Genes: WP_058373306.1 or WP_058375088.1

76. Fatty-acid-CoA thioesterase (octadecanoate) (FACOAE180), EC 3.1.2.2
   H2O + Stearoyl-CoA (n-C18:0CoA) → CoA + H+ + Octadecanoate (n-C18:0)  (cytosol)
   Genes: WP_011326863.1

77. Fatty-acid-CoA ligase (octadecenoate transport via vectoral Co-A coupling) (FACOAL181t2pp)
   ATP [cytosol] + CoA [cytosol] + H+ [periplasm] + Octadecenoate (n-C18:1) [periplasm] → AMP [cytosol] + H+ [cytosol] + Octadecenoyl-CoA (n-C18:1CoA) [cytosol] + Diphosphate [cytosol]
   Genes: WP_058373306.1 or WP_058375088.1

78. Fatty-acid-CoA thioesterase (octadecenoate) (FACOAE181)
   H2O + Octadecenoyl-CoA (n-C18:1CoA) → CoA + H+ + Octadecenoate (n-C18:1)  (cytosol)
   Genes: WP_011326863.1

79. Fatty-acid-CoA ligase (hexanoate transport via vectoral Co-A coupling) (FACOAL60t2pp)
   ATP [cytosol] + CoA [cytosol] + H+ [periplasm] + Hexanoate (n-C6:0) [periplasm] → AMP [cytosol] + H+ [cytosol] + Hexanoyl-CoA (n-C6:0CoA) [cytosol] + Diphosphate [cytosol]
   Genes: WP_058373306.1 or WP_058375088.1

80. Fatty-acid-CoA thioesterase (hexanoate) (FACOAE60)
   H2O + Hexanoyl-CoA (n-C6:0CoA) → CoA + H+ + Hexanoate (n-C6:0)  (cytosol)
   Genes: WP_011326863.1

81. Fatty-acid-CoA ligase (octanoate transport via vectoral Co-A coupling) (FACOAL80t2pp)
   ATP [cytosol] + CoA [cytosol] + H+ [periplasm] + Octanoate (n-C8:0) [periplasm] → AMP [cytosol] + H+ [cytosol] + Octanoyl-CoA (n-C8:0CoA) [cytosol] + Diphosphate [cytosol]
   Genes: WP_058373306.1 or WP_058375088.1

82. Fatty-acid-CoA thioesterase (octanoate) (FACOAE80)
   H2O + Octanoyl-CoA (n-C8:0CoA) → CoA + H+ + Octanoate (n-C8:0)  (cytosol)
   Genes: WP_011326863.1

83. Glucosamine-1-phosphate N-acetyltransferase (G1PACT), EC 2.3.1.157
   Acetyl-CoA + D-Glucosamine 1-phosphate → N-Acetyl-D-glucosamine 1-phosphate + CoA + H+  (cytosol)
   Genes: WP_058374205.1 or WP_058374456.1

84. UDP-N-acetylglucosamine diphosphorylase (UAGDP), EC 2.7.7.23
   N-Acetyl-D-glucosamine 1-phosphate + H+ + UTP → Diphosphate + UDP-N-acetyl-D-glucosamine  (cytosol)
   Genes: WP_058374205.1 or WP_058374456.1

85. UDP-N-acetylglucosamine 1-carboxyvinyltransferase (UAGCVT), EC 2.5.1.7
   Phosphoenolpyruvate + UDP-N-acetyl-D-glucosamine → Phosphate + UDP-N-acetyl-3-O-(1-carboxyvinyl)-D-glucosamine  (cytosol)
   Genes: WP_058374140.1

86. UDP-N-acetylenolpyruvoylglucosamine reductase (UAPGR), EC 1.3.1.98
   H+ + NADPH + UDP-N-acetyl-3-O-(1-carboxyvinyl)-D-glucosamine → NADP+ + UDP-N-acetylmuramate  (cytosol)
   Genes: WP_058374391.1

87. UDP-N-acetylmuramoyl-L-alanine synthetase (UAMAS), EC 6.3.2.8
   L-Alanine + ATP + UDP-N-acetylmuramate → ADP + H+ + Phosphate + UDP-N-acetylmuramoyl-L-alanine  (cytosol)
   Genes: WP_058374117.1

88. UDP-N-acetylmuramoyl-L-alanyl-D-glutamate synthetase (UAMAGS), EC 6.3.2.9
   ATP + D-Glutamate + UDP-N-acetylmuramoyl-L-alanine → ADP + H+ + Phosphate + UDP-N-acetylmuramoyl-L-alanyl-D-glutamate  (cytosol)
   Genes: WP_058374119.1

89. UDP-N-acetylmuramoyl-L-alanyl-D-glutamyl-meso-2,6-diaminopimelate synthetase (UAAGDS), EC 6.3.2.13
   Meso-2,6-Diaminoheptanedioate + ATP + UDP-N-acetylmuramoyl-L-alanyl-D-glutamate → ADP + H+ + Phosphate + UDP-N-acetylmuramoyl-L-alanyl-D-gamma-glutamyl-meso-2,6-diaminopimelate  (cytosol)
   Genes: WP_058374122.1

90. UTP-glucose-1-phosphate uridylyltransferase (irreversible) (GALUi), EC 2.7.7.9
   D-Glucose 1-phosphate + H+ + UTP → Diphosphate + UDPglucose  (cytosol)
   Genes: WP_058372492.1

91. UDPglucose 6-dehydrogenase (UDPGD), EC 1.1.1.22
   H2O + 2 NAD+ + UDPglucose → 3 H+ + 2 NADH + UDP-D-glucuronate  (cytosol)
   Genes: WP_058372489.1

92. Glutamine-fructose-6-phosphate transaminase (GF6PTA), EC 2.6.1.16
   D-Fructose 6-phosphate + L-Glutamine → D-Glucosamine 6-phosphate + L-Glutamate  (cytosol)
   Genes: WP_058374449.1 or WP_058374708.1

93. Phosphoglucosamine mutase (PGAMT), EC 5.4.2.10
   D-Glucosamine 1-phosphate ⇌ D-Glucosamine 6-phosphate  (cytosol)
   Genes: WP_011327565.1 or WP_058373479.1

94. Glutamate racemase (GLUR), EC 5.1.1.3
   D-Glutamate ⇌ L-Glutamate  (cytosol)
   Genes: WP_058372389.1

95. Myo-inositol 1-phosphatase (MI1PP), EC 3.1.3.25
   H2O + 1D-myo-Inositol 1-phosphate → Myo-Inositol + Phosphate  (cytosol)
   Genes: WP_058374485.1

96. Phosphlipase A (phosphatidylethanolamine) (PLIPA2)
   H2O + 0.02 Phosphatidylethanolamine (ecoli) → H+ + 0.36 Hexadecanoate (n-C16:0) + 0.07 Hexadecenoate (n-C16:1) + 0.5 Octadecenoate (n-C18:1) + 0.02 Tetradecanoate (n-C14:0) + 0.05 Tetradecenoate (n-C14:1) + 0.02 Acyl-glycerophosphoethanolamine (E.coli)  (cytosol)

97. Lysophospholipase L (acyl-glycerophosphoethanolamine) (LPLIPA2)
   H2O + 0.02 Acyl-glycerophosphoethanolamine (E.coli) → Sn-Glycero-3-phosphoethanolamine + H+ + 0.36 Hexadecanoate (n-C16:0) + 0.07 Hexadecenoate (n-C16:1) + 0.5 Octadecenoate (n-C18:1) + 0.02 Tetradecanoate (n-C14:0) + 0.05 Tetradecenoate (n-C14:1)  (cytosol)
   Genes: WP_058372462.1

98. Undecaprenyl-diphosphatase (UDCPDP)
   H2O + Undecaprenyl diphosphate → H+ + Phosphate + Undecaprenyl phosphate  (cytosol)
   Genes: WP_058373963.1 or WP_058374899.1

99. Undecaprenyl phosphate 4-amino-4-deoxy L-arabinose synthase (UPLA4NT)
   Undecaprenyl phosphate + Uridine 5''-diphospho-{beta}-4-deoxy-4-amino-L-arabinose → Undecaprenyl phosphate-4-amino-4-deoxy-L-arabinose + UDP  (cytosol)

100. Undecaprenyl-diphosphatase (periplasm) (UDCPDPex)
   H2O + Undecaprenyl diphosphate → H+ + Phosphate + Undecaprenyl phosphate  (extracellular space)
   Genes: WP_058373963.1 or WP_058374899.1

101. GDP-mannose phyrophosphatase (GDPMNP), EC 3.6.1.21
   GDP-D-mannose + H2O → GMP + 2 H+ + D-Mannose 1-phosphate  (cytosol)

102. Mannose-1-phosphate guanylyltransferase (GDP) (MAN1PT2), EC 2.7.7.22
   GDP + H+ + D-Mannose 1-phosphate → GDP-D-mannose + Phosphate  (cytosol)
   Genes: WP_058374396.1